L-valine degradation in Thinocorus orbignyianus

Class: Amino-acid degradation. Proteins placed by automatic annotation (unreviewed entries).

Member: 3-hydroxyisobutyryl-CoA hydrolase (EC 3.1.2.4). Genes: Hibch (THIORB_R03276, A0A7L1X4V9)
  3-hydroxy-2-methylpropanoyl-CoA + H2O = 3-hydroxy-2-methylpropanoate + CoA + H(+) [RHEA:20888]
